Pathway: Pentose and glucuronate interconversions - Paenibacillus tundrae
KEGG pathway ptun00040
Organism: Paenibacillus tundrae (Prokaryotes > Bacteria > Bacilli > Paenibacillus)
The steps and any description are KEGG's general ones. This genome's genes are matched to them by orthology.
Only part of this genome's gene assignments is listed here.
Class: Metabolism > Carbohydrate metabolism

[Reactions]
D-Xylulose <=> D-Xylulose 5-phosphate. ATP + D-Xylulose <=> ADP + D-Xylulose 5-phosphate (R01639, EC 2.7.1.17). Catalysed by xylulokinase: xylB (V6W81_24800).
D-Glucose 1-phosphate => UDP-glucose. UTP + D-Glucose 1-phosphate <=> Diphosphate + UDP-glucose (R00289, EC 2.7.7.9). Catalysed by UTP--glucose-1-phosphate uridylyltransferase: galU (V6W81_06055), galU (V6W81_13205), galU (V6W81_25880).
D-Glucuronate <=> D-Fructuronate (R01482, EC 5.3.1.12). Catalysed by glucuronate isomerase: uxaC (V6W81_27350).
D-Galacturonate <=> D-Tagaturonate (R01983, EC 5.3.1.12). Catalysed by glucuronate isomerase: uxaC.
D-Altronate => 2-Dehydro-3-deoxy-D-gluconate. D-Altronate <=> 2-Dehydro-3-deoxy-D-gluconate + H2O (R01540, EC 4.2.1.7). Catalysed by altronate hydrolase: V6W81_10695.
L-Xylulose 1-phosphate <=> Glycerone phosphate + Glycolaldehyde (R01785, EC 4.1.2.19). Catalysed by rhamnulose-1-phosphate aldolase: rhaD (V6W81_06380).
D-Xylose <=> D-Xylulose (R01432, EC 5.3.1.5). Catalysed by xylose isomerase: xylA (V6W81_24805).
2-Dehydro-3-deoxy-D-gluconate <=> (4S)-4,6-Dihydroxy-2,5-dioxohexanoate. 2-Dehydro-3-deoxy-D-gluconate + NAD+ <=> (4S)-4,6-Dihydroxy-2,5-dioxohexanoate + NADH + H+ (R01542, EC 1.1.1.127). Catalysed by 2-dehydro-3-deoxy-D-gluconate 5-dehydrogenase: kduD (V6W81_24850).
L-Arabinose <=> L-Ribulose (R01761, EC 5.3.1.4). Catalysed by L-arabinose isomerase: araA (V6W81_28730).
